A KEGG organism pathway
Organism: Aggregatibacter sp. oral taxon 513 (Prokaryotes > Bacteria > other Gammaproteobacteria > Aggregatibacter)
Genes are placed on KEGG's reference pathway by orthology. The organism may not use every step.

Reaction sequence 1 (genes listed for only part of it)
Step 1: Tetrahydrofolate <=> 5,10-Methylenetetrahydrofolate. 5,10-Methylenetetrahydrofolate + Glycine + H2O <=> Tetrahydrofolate + L-Serine (R00945, EC 2.1.2.1). Catalysed by glycine hydroxymethyltransferase: J5A60_06445.
Step 2: 5,10-Methylenetetrahydrofolate <=> 5,10-Methenyltetrahydrofolate. 5,10-Methylenetetrahydrofolate + NADP+ <=> 5,10-Methenyltetrahydrofolate + NADPH (R01220, EC 1.5.1.5). Catalysed by methylenetetrahydrofolate dehydrogenase (NADP+) / methenyltetrahydrofolate cyclohydrolase: folD (J5A60_00605).
Step 3: 5,10-Methenyltetrahydrofolate <=> 10-Formyltetrahydrofolate. 5,10-Methenyltetrahydrofolate + H2O <=> 10-Formyltetrahydrofolate + H+ (R01655, EC 3.5.4.9). Catalysed by methylenetetrahydrofolate dehydrogenase (NADP+) / methenyltetrahydrofolate cyclohydrolase: folD.
Step 4: 10-Formyltetrahydrofolate <=> Tetrahydrofolate. Reaction R00943. No gene is listed for this step.

Further reactions
  5-Methyltetrahydrofolate <=> Tetrahydrofolate. 5-Methyltetrahydrofolate + L-Homocysteine <=> Tetrahydrofolate + L-Methionine (R00946, EC 2.1.1.13). Catalysed by 5-methyltetrahydrofolate--homocysteine methyltransferase: metH (J5A60_05265).
  5,10-Methylenetetrahydrofolate <=> Dihydrofolate. dUMP + 5,10-Methylenetetrahydrofolate <=> Dihydrofolate + dTMP (R02101, EC 2.1.1.45). Catalysed by thymidylate synthase: J5A60_01835.
  Dihydrofolate <=> Tetrahydrofolate. Tetrahydrofolate + NAD+ <=> Dihydrofolate + NADH + H+ (R00936, EC 1.5.1.3). Catalysed by dihydrofolate reductase: folA (J5A60_01560).
  Dihydrofolate <=> Tetrahydrofolate. Tetrahydrofolate + NADP+ <=> Dihydrofolate + NADPH + H+ (R00939, EC 1.5.1.3). Catalysed by dihydrofolate reductase: folA.
  5,10-Methylenetetrahydrofolate => 5-Methyltetrahydrofolate. 5-Methyltetrahydrofolate + NAD+ <=> 5,10-Methylenetetrahydrofolate + NADH + H+ (R07168, EC 1.5.1.54). Catalysed by methylenetetrahydrofolate reductase (NADH): metF (J5A60_06055).
  Folinic acid => 5,10-Methenyltetrahydrofolate. ATP + Folinic acid + H+ <=> ADP + Orthophosphate + 5,10-Methenyltetrahydrofolate (R02301, EC 6.3.3.2). Catalysed by 5-formyltetrahydrofolate cyclo-ligase: J5A60_07625.
  5,10-Methenyltetrahydrofolate => Tetrahydrofolate. 5'-Phosphoribosylglycinamide + 5,10-Methenyltetrahydrofolate + H2O <=> 5'-Phosphoribosyl-N-formylglycinamide + Tetrahydrofolate (R04326, EC 2.1.2.2). Catalysed by phosphoribosylglycinamide formyltransferase 1: purN (J5A60_08195).
  10-Formyltetrahydrofolate => Tetrahydrofolate. 10-Formyltetrahydrofolate + H2O <=> Formate + Tetrahydrofolate (R00944, EC 3.5.1.10). Catalysed by formyltetrahydrofolate deformylase: purU (J5A60_05080).
  10-Formyltetrahydrofolate => Tetrahydrofolate. L-Methionyl-tRNA + 10-Formyltetrahydrofolate <=> Tetrahydrofolate + N-Formylmethionyl-tRNA (R03940, EC 2.1.2.9). Catalysed by methionyl-tRNA formyltransferase: fmt (J5A60_08030).
  10-Formyltetrahydrofolate <=> Tetrahydrofolate. 10-Formyltetrahydrofolate + 5'-Phosphoribosylglycinamide <=> Tetrahydrofolate + 5'-Phosphoribosyl-N-formylglycinamide (R04325, EC 2.1.2.2). Catalysed by phosphoribosylglycinamide formyltransferase 1: purN.
  10-Formyltetrahydrofolate <=> Tetrahydrofolate. 10-Formyltetrahydrofolate + 1-(5'-Phosphoribosyl)-5-amino-4-imidazolecarboxamide <=> Tetrahydrofolate + 1-(5'-Phosphoribosyl)-5-formamido-4-imidazolecarboxamide (R04560, EC 2.1.2.3). Catalysed by phosphoribosylaminoimidazolecarboxamide formyltransferase / IMP cyclohydrolase: purH (J5A60_06455).
  Folate => Tetrahydrofolate. Tetrahydrofolate + 2 NAD+ <=> Folate + 2 NADH + 2 H+ (R00937, EC 1.5.1.3). Catalysed by dihydrofolate reductase: folA.
  Folate => Tetrahydrofolate. Tetrahydrofolate + 2 NADP+ <=> Folate + 2 NADPH + 2 H+ (R00940, EC 1.5.1.3). Catalysed by dihydrofolate reductase: folA.
  Folate <=> Dihydrofolate. Dihydrofolate + NAD+ <=> Folate + NADH + H+ (R02235, EC 1.5.1.3). Catalysed by dihydrofolate reductase: folA.
  Folate <=> Dihydrofolate. Dihydrofolate + NADP+ <=> Folate + NADPH + H+ (R02236, EC 1.5.1.3). Catalysed by dihydrofolate reductase: folA.

The pathway described above: One carbon pool by folate - Aggregatibacter sp. oral taxon 513
KEGG pathway agj00670
Class: Metabolism > Metabolism of cofactors and vitamins

Modules complete in this genome
  Tetrahydrofolate biosynthesis, GTP => THF (M00126)
